A KEGG organism pathway
Organism: Equus przewalskii (Przewalski's horse) (Eukaryotes > Animals > Mammals > Perissodactyla)
Derived from the reference map by orthology, which does not show that the pathway is active here.

Genes:
ADA (103548006): adenosine deaminase [K01488; EC 3.5.4.4]
CD40 (103551918): CD40 molecule [K03160]
CD40LG (103541553): CD40 ligand [K03161]
UNG (103551424): uracil DNA glycosylase [K03648; EC 3.2.2.27]
IL2RG (103544610): interleukin 2 receptor subunit gamma [K05070]
IL7R (103545416): interleukin 7 receptor [K05072]
TNFRSF13B (103540728): TNF receptor superfamily member 13B [K05150]
TNFRSF13C (103562703): tumor necrosis factor receptor superfamily member 13C isoform X1 [K05151]
TAP1 (103544696): antigen peptide transporter 1 isoform X1 [K05653; EC 7.4.2.14]
TAP2 (103544698): antigen peptide transporter 2 [K05654; EC 7.4.2.14]
LCK (103552084): LCK proto-oncogene, Src family tyrosine kinase [K05856; EC 2.7.10.2]
CD3D (103546675): CD3d molecule [K06450]
CD3E (103546676): CD3e molecule [K06451]
CD4 (103547015): CD4 molecule [K06454]
CD8A (103549981): CD8a molecule [K06458]
CD8B (103549979): CD8b molecule [K06459]
CD19 (103562733): CD19 molecule [K06465]
PTPRC (103567341): protein tyrosine phosphatase, receptor type [K06478; EC 3.1.3.48]
CD79A (103563983): B-cell antigen receptor complex-associated protein alpha chain [K06506]
ICOS (103557387): inducible T-cell costimulator [K06713]
103562621: putative V-set and immunoglobulin domain-containing protein 7 [K06856]
103562625: uncharacterized LOC103562625 [K06856]
IKBKG (103543979): NF-kappa-B essential modulator-like [K07210]
ZAP70 (103561441): zeta-chain (TCR) associated protein kinase 70kDa [K07360; EC 2.7.10.2]
BTK (103542797): Bruton tyrosine kinase [K07370; EC 2.7.10.2]
BLNK (103552060): B-cell linker [K07371]
CIITA (103540336): MHC class II transactivator [K08060; EC 2.7.11.1]
RFX5 (103547660): regulatory factor X 5 [K08061]
RFXANK (103563800): regulatory factor X-associated ankyrin-containing protein [K08062]
AIRE (103561239): autoimmune regulator [K10603]
RAG1 (103560235): recombination activating 1 [K10628; EC 2.3.2.27]
DCLRE1C (103556823): DNA cross-link repair 1C [K10887; EC 3.1.-.-]
RAG2 (103560232): recombination activating 2 [K10988]
AICDA (103556648): activation-induced cytidine deaminase [K10989; EC 3.5.4.38]
JAK3 (103542314): Janus kinase 3 [K11218; EC 2.7.10.2]
ORAI1 (103541373): ORAI calcium release-activated calcium modulator 1 [K16056]

The pathway described above: Primary immunodeficiency - Equus przewalskii (Przewalski's horse)
KEGG pathway epz05340
Class: Human Diseases > Immune disease
